Organism: Solanum lycopersicum

Ligands in cell-cell communication lists:
1. B2LW68: listed by PlantPhoneDB; from orthologs

Receptor: K4BC11